Pyrimidine degradation in Paraurantiacibacter namhicola JCM 16345

Genome GCF_001687545.1 (Alphaproteobacteria); 5 of 7 orthologous groups present.

- PncA, Ureidoacrylate amidohydrolase (COG1335; EC 3.5.1.110): A6F65_RS00290 (WP_205631884.1, 227 aa)
- RidA, Enamine deaminase RidA (COG0251; EC 3.5.99.10): A6F65_RS01245 (WP_067784953.1, 153 aa)
- NfnB, Malonic semialdehyde reductase (COG0778; EC 1.1.1.298): A6F65_RS06195 (WP_067786897.1, 197 aa), A6F65_RS07875 (WP_237164791.1, 228 aa)
- YdfG, 3-hydroxy acid dehydrogenase (COG4221; 1.1.1.298;EC 1.1.1.381): A6F65_RS01450 (WP_067785065.1, 248 aa), A6F65_RS07380 (WP_067787328.1, 224 aa), A6F65_RS10490 (WP_067788503.1, 253 aa), A6F65_RS11190 (WP_067788770.1, 271 aa), A6F65_RS11195 (WP_067788772.1, 276 aa)
- RutF, NADH-flavin reductase (COG1853; EC 1.5.1.42): A6F65_RS08060 (WP_083989345.1, 170 aa)
Not found in this genome: SsuD (COG2141), UraA (COG2233)
